Klebsiella pneumoniae E16KP0212
===============================

Carbohydrate-active enzymes of this genome, by CAZy family (locus or protein name [GenBank protein]).
Taxonomy ID: 573
Lineage: cellular organisms; Bacteria; Pseudomonadati; Pseudomonadota; Gammaproteobacteria; Enterobacterales; Enterobacteriaceae; Klebsiella; complex; Klebsiella pneumoniae
Glycoside Hydrolases (GH) in 63 proteins; GlycosylTransferases (GT) in 42 proteins; Polysaccharide Lyases (PL) in 1 proteins; Carbohydrate Esterases (CE) in 5 proteins; Carbohydrate-Binding Modules (CBM) in 13 proteins

GH1
  HJX43_12035 [QJK12135.1]
  HJX43_17525 [QJK13152.1]
  HJX43_05645 [QJK10981.1]
  HJX43_08360 (AscB) [QJK11479.1]
  HJX43_06805 [QJK11197.1]
  HJX43_05730 [QJK10998.1]
  HJX43_04220 (BglA) [QJK10717.1]
  HJX43_04730 [QJK10807.1]
GH2
  HJX43_13890 [QJK12477.1]
GH3
  HJX43_16240 (NagZ) [QJK12914.1]
  HJX43_08395 (BglX) [QJK11486.1]
GH4
  HJX43_00105 [QJK09951.1]
  HJX43_15155 [QJK12713.1]
  HJX43_15540 [QJK12783.1]
  HJX43_00510 [QJK10020.1]
  HJX43_24085 [QJK14347.1]
  HJX43_23335 [QJK14211.1]
  HJX43_13455 [QJK12398.1]
GH5+CBM35
  HJX43_05640 [QJK10980.1]
GH8
  HJX43_01215 (BcsZ) [QJK10152.1]
  HJX43_01175 [QJK10145.1]
GH13
  HJX43_00935 [QJK10099.1]
  HJX43_12695 [QJK12260.1]
  HJX43_09170 (AmyA) [QJK11622.1]
  HJX43_23325 (TreC) [QJK14209.1]
GH18
  HJX43_15710 [QJK12817.1]
GH23
  HJX43_03870 (MltC) [QJK10651.1]
  HJX43_09790 (EmtA) [QJK11735.1]
  HJX43_06515 (MltF) [QJK11139.1]
  HJX43_22270 (SltY) [QJK14022.1]
  HJX43_24625 [QJK14435.1]
GH23+CBM50+CBM50
  HJX43_20985 (MltD) [QJK13792.1]
GH24
  HJX43_10700 [QJK11893.1]
GH31
  HJX43_00500 (YicI) [QJK10018.1]
  HJX43_17500 [QJK13147.1]
GH32
  HJX43_04670 [QJK14797.1]
  HJX43_19325 [QJK13473.1]
GH36
  HJX43_25860 [QJK14652.1]
GH37
  HJX43_09800 [QJK11737.1]
  HJX43_01280 (TreF) [QJK10163.1]
GH42
  HJX43_19775 [QJK13560.1]
GH43
  HJX43_08680 [QJK11540.1]
  HJX43_21570 [QJK13892.1]
GH43+CBM91
  HJX43_23005 [QJK14151.1]
  HJX43_03775 [QJK10634.1]
GH53
  HJX43_19780 [QJK13561.1]
GH77
  HJX43_01700 (MalQ) [QJK10244.1]
GH78
  HJX43_12425 [QJK12211.1]
GH102
  HJX43_05090 (MltA) [QJK10874.1]
GH103
  HJX43_05820 (MltB) [QJK11016.1]
GH104
  HJX43_03380 [QJK10559.1]
GH105
  HJX43_09335 [QJK11649.1]
GH186
  HJX43_16455 (MdoG) [QJK12951.1]
  HJX43_12125 [QJK12153.1]
GHnc
  HJX43_27275 [QJK15144.1]
  HJX43_15210 [QJK12724.1]
  HJX43_00940 [QJK10100.1]
  HJX43_16285 (YceG) [QJK12922.1]
GT2
  HJX43_01395 (ArnC) [QJK10186.1]
  HJX43_08715 [QJK11547.1]
  HJX43_16450 (MdoH) [QJK12950.1]
  HJX43_00730 [QJK10061.1]
  HJX43_08720 [QJK11548.1]
  HJX43_24020 (PgaC) [QJK14334.1]
  HJX43_01205 (BcsA) [QJK14763.1]
  HJX43_01155 (BcsA) [QJK10141.1]
  HJX43_00740 [QJK10063.1]
  HJX43_08685 [QJK11541.1]
  HJX43_00805 [QJK10076.1]
GT4
  HJX43_08755 [QJK11555.1]
  HJX43_00750 [QJK10065.1]
  HJX43_08690 [QJK11542.1]
  HJX43_08775 [QJK11559.1]
  HJX43_00745 [QJK10064.1]
GT5
  HJX43_01650 (GlgA) [QJK10234.1]
GT9
  HJX43_00785 (RfaF) [QJK10072.1]
  HJX43_00755 (RfaQ) [QJK10066.1]
  HJX43_00765 [QJK10068.1]
  HJX43_15820 [QJK14906.1]
  HJX43_00780 (RfaC) [QJK10071.1]
GT19
  HJX43_21140 (LpxB) [QJK13815.1]
GT20
  HJX43_09320 (OtsA) [QJK11646.1]
GT26
  HJX43_25395 (RffM) [QJK14567.1]
GT28
  HJX43_21670 (MurG) [QJK13911.1]
GT30
  HJX43_00735 (WaaA) [QJK10062.1]
GT35
  HJX43_01655 (GlgP) [QJK10235.1]
  HJX43_01695 (MalP) [QJK10243.1]
GT51
  HJX43_21295 (MrcB) [QJK13846.1]
  HJX43_01795 (MrcA) [QJK10263.1]
  HJX43_06680 (PbpC) [QJK11172.1]
  HJX43_02580 (MtgA) [QJK10413.1]
GT56
  HJX43_25405 [QJK14569.1]
GT73
  HJX43_00775 [QJK10070.1]
GT83
  HJX43_01410 (ArnT) [QJK10189.1]
GT119
  HJX43_21675 (FtsW) [QJK13912.1]
  HJX43_18475 (MrdB) [QJK13312.1]
GT120
  HJX43_25400 (WzyE) [QJK14568.1]
GT121
  HJX43_00770 [QJK10069.1]
GT124
  HJX43_08695 [QJK11543.1]
GT137
  HJX43_08760 [QJK11556.1]
PL22
  HJX43_04635 [QJK10790.1]
CE4
  HJX43_12955 (PuuE) [QJK12307.1]
CE4+GH153
  HJX43_24015 (PgaB) [QJK14333.1]
CE8
  HJX43_17835 [QJK13213.1]
CE9
  HJX43_18315 (NagA) [QJK13290.1]
CE11
  HJX43_21640 (LpxC) [QJK13905.1]
CBM34+GH13
  HJX43_20230 (MalZ) [QJK13649.1]
CBM41+CBM48+GH13
  HJX43_21310 (PulA) [QJK13848.1]
CBM48+GH13
  HJX43_01640 (GlgX) [QJK10232.1]
  HJX43_01635 (GlgB) [QJK10231.1]
CBM50
  HJX43_13245 (LysM) [QJK12360.1]
  HJX43_05465 (NlpD) [QJK10945.1]
  HJX43_04295 [QJK10730.1]
  HJX43_09425 (MepM) [QJK11667.1]